A KEGG organism pathway
Organism: Vibrio tubiashii (Prokaryotes > Bacteria > other Gammaproteobacteria > Vibrio)
Derived from the reference map by orthology, which does not show that the pathway is active here.
Only part of this genome's gene assignments is listed here.

[Reaction sequence 1]
Step 1: Pimeloyl-[acyl-carrier protein] => 8-Amino-7-oxononanoate. Pimeloyl-[acyl-carrier protein] + L-Alanine <=> 8-Amino-7-oxononanoate + Acyl-carrier protein + CO2 (R10124, EC 2.3.1.47). Catalysed by 8-amino-7-oxononanoate synthase: IX91_05835.
Step 2: New starting compound: Pimeloyl-CoA => 8-Amino-7-oxononanoate. Pimeloyl-CoA + L-Alanine <=> 8-Amino-7-oxononanoate + CoA + CO2 (R03210, EC 2.3.1.47). Catalysed by 8-amino-7-oxononanoate synthase: IX91_05835.
Step 3: 8-Amino-7-oxononanoate => 7,8-Diaminononanoate. S-Adenosyl-L-methionine + 8-Amino-7-oxononanoate <=> S-Adenosyl-4-methylthio-2-oxobutanoate + 7,8-Diaminononanoate (R03231, EC 2.6.1.62). Catalysed by adenosylmethionine---8-amino-7-oxononanoate aminotransferase: IX91_05825.
Step 4: 7,8-Diaminononanoate => Dethiobiotin. ATP + 7,8-Diaminononanoate + CO2 <=> ADP + Orthophosphate + Dethiobiotin (R03182, EC 6.3.3.3). Catalysed by dethiobiotin synthetase: bioD (IX91_05845).
Step 5: Dethiobiotin => Biotin. Dethiobiotin + Sulfur donor + 2 S-Adenosyl-L-methionine + 2 e- + 2 H+ <=> Biotin + 2 L-Methionine + 2 5'-Deoxyadenosine (R01078, EC 2.8.1.6). Catalysed by biotin synthase: IX91_05830.

[Reaction sequence 2 (genes listed for only part of it)]
Step 1: Malonyl-[acyl-carrier protein] => Malonyl-[acp] methyl ester. S-Adenosyl-L-methionine + Malonyl-[acyl-carrier protein] <=> S-Adenosyl-L-homocysteine + Malonyl-[acp] methyl ester (R09543, EC 2.1.1.197). Catalysed by malonyl-CoA O-methyltransferase: IX91_05840.
Step 2: Malonyl-[acp] methyl ester => 3-Ketoglutaryl-[acp] methyl ester. Malonyl-[acp] methyl ester + Malonyl-[acyl-carrier protein] <=> 3-Ketoglutaryl-[acp] methyl ester + CO2 + Acyl-carrier protein (R10115, EC 2.3.1.179, 2.3.1.41). Catalysed by 3-oxoacyl-[acyl-carrier-protein] synthase I: IX91_04565, IX91_16600; 3-oxoacyl-[acyl-carrier-protein] synthase II: IX91_10195, IX91_16585.
Step 3: 3-Ketoglutaryl-[acp] methyl ester => 3-Hydroxyglutaryl-[acp] methyl ester. 3-Ketoglutaryl-[acp] methyl ester + NADPH + H+ <=> 3-Hydroxyglutaryl-[acp] methyl ester + NADP+ (R10116, EC 1.1.1.100). Catalysed by 3-oxoacyl-[acyl-carrier protein] reductase: IX91_00705, fabG (IX91_10205), IX91_10935, fabG (IX91_16590), IX91_17090, fabG (IX91_20805).
Step 4: 3-Hydroxyglutaryl-[acp] methyl ester => Enoylglutaryl-[acp] methyl ester. 3-Hydroxyglutaryl-[acp] methyl ester <=> Enoylglutaryl-[acp] methyl ester + H2O (R10117, EC 4.2.1.59). Catalysed by 3-hydroxyacyl-[acyl-carrier-protein] dehydratase: IX91_11875.
Step 5: Enoylglutaryl-[acp] methyl ester => Glutaryl-[acp] methyl ester. Reaction R10118.
Step 6: Glutaryl-[acp] methyl ester => 3-Ketopimeloyl-[acp] methyl ester. Glutaryl-[acp] methyl ester + Malonyl-[acyl-carrier protein] <=> 3-Ketopimeloyl-[acp] methyl ester + CO2 + Acyl-carrier protein (R10119, EC 2.3.1.179, 2.3.1.41). Catalysed by 3-oxoacyl-[acyl-carrier-protein] synthase I: IX91_04565, IX91_16600; 3-oxoacyl-[acyl-carrier-protein] synthase II: IX91_10195, IX91_16585.
Step 7: 3-Ketopimeloyl-[acp] methyl ester => 3-Hydroxypimeloyl-[acp] methyl ester. 3-Ketopimeloyl-[acp] methyl ester + NADPH + H+ <=> 3-Hydroxypimeloyl-[acp] methyl ester + NADP+ (R10120, EC 1.1.1.100). Catalysed by 3-oxoacyl-[acyl-carrier protein] reductase: IX91_00705, fabG, IX91_10935, IX91_17090.
Step 8: 3-Hydroxypimeloyl-[acp] methyl ester => Enoylpimeloyl-[acp] methyl ester. 3-Hydroxypimeloyl-[acp] methyl ester <=> Enoylpimeloyl-[acp] methyl ester + H2O (R10121, EC 4.2.1.59). Catalysed by 3-hydroxyacyl-[acyl-carrier-protein] dehydratase: IX91_11875.
Step 9: Enoylpimeloyl-[acp] methyl ester => Pimeloyl-[acyl-carrier protein] methyl ester. Reaction R10122.
Step 10: Pimeloyl-[acyl-carrier protein] methyl ester => Pimeloyl-[acyl-carrier protein]. Pimeloyl-[acyl-carrier protein] methyl ester + H2O <=> Pimeloyl-[acyl-carrier protein] + Methanol (R09725, EC 3.1.1.85). Catalysed by pimeloyl-[acyl-carrier protein] methyl ester esterase: IX91_00450.

[Further reactions]
* 8-Amino-7-(carboxyamino)nonanoate => Dethiobiotin. 8-Amino-7-(carboxyamino)nonanoate + ATP <=> Dethiobiotin + ADP + Orthophosphate (R12934, EC 6.3.3.3). Catalysed by dethiobiotin synthetase: bioD.
* Biotin => Biotinyl-5'-AMP. ATP + Biotin <=> Diphosphate + Biotinyl-5'-AMP (R01074, EC 6.3.4.15). Catalysed by BirA family transcriptional regulator, biotin operon repressor / biotin---[acetyl-CoA-carboxylase] ligase: IX91_00810.
* Biotinyl-5'-AMP => Holo-[carboxylase]. Biotinyl-5'-AMP + Apo-[carboxylase] <=> AMP + Holo-[carboxylase] (R05145, EC 6.3.4.15). Catalysed by BirA family transcriptional regulator, biotin operon repressor / biotin---[acetyl-CoA-carboxylase] ligase: IX91_00810.

The pathway described above: Biotin metabolism - Vibrio tubiashii
KEGG pathway vtu00780
Class: Metabolism > Metabolism of cofactors and vitamins

[Modules complete in this genome]
* Biotin biosynthesis, pimeloyl-ACP/CoA => biotin (M00123)
